Organism: Homo sapiens
Evidence: text mining, prediction, high-throughput screens or automatic expansion of pathway diagrams; not curated as such by hand

Text-mined or predicted regulation:
1. Transcription factors without a cited paper, each regulates transcription of [this gene product]: CTCF, E2F1, FOXA1, RUNX1 [PAZAR, DoRothEA confidence D]

Target: SLC15A5
Identifier: A6NIM6
Protein name: Solute carrier family 15 member 5